L-lysine degradation via saccharopine pathway in Flavobacterium noncentrifugens

Class: Amino-acid degradation. Proteins placed by automatic annotation (unreviewed entries).

Sub-pathway: glutaryl-CoA from L-lysine
Step 6 of 6: dihydrolipoyllysine-residue succinyltransferase (EC 2.3.1.61). Genes: SAMN04487935_2929 (A0A1G9AJC2)
  N(6)-[(R)-dihydrolipoyl]-L-lysyl-[protein] + succinyl-CoA = N(6)-[(R)-S(8)-succinyldihydrolipoyl]-L-lysyl-[protein] + CoA [RHEA:15213]
